Carbohydrate-active enzymes of one genome, by CAZy family (locus or protein name [GenBank protein]).
Glycoside Hydrolases (GH) in 75 proteins; GlycosylTransferases (GT) in 43 proteins; Polysaccharide Lyases (PL) in 1 proteins; Carbohydrate Esterases (CE) in 5 proteins; Carbohydrate-Binding Modules (CBM) in 13 proteins

GH1
  HUS00_11955 [QKT75608.1]
  HUS00_08465 (AscB) [QKT74990.1]
  HUS00_04410 [QKT74232.1]
  HUS00_04820 [QKT74306.1]
  HUS00_07195 [QKT74754.1]
  HUS00_05760 [QKT74488.1]
  HUS00_18595 [QKT76825.1]
  HUS00_05675 [QKT74471.1]
GH2
  HUS00_13890 [QKT75964.1]
GH3
  HUS00_08505 (BglX) [QKT74998.1]
  HUS00_17095 (NagZ) [QKT76554.1]
GH4
  HUS00_00115 [QKT73433.1]
  HUS00_24855 [QKT77967.1]
  HUS00_13455 [QKT75882.1]
  HUS00_24130 [QKT77834.1]
  HUS00_00490 [QKT73500.1]
  HUS00_15955 [QKT76344.1]
  HUS00_15385 [QKT76242.1]
GH5+CBM35
  HUS00_05670 [QKT74470.1]
GH8
  HUS00_01155 [QKT73625.1]
  HUS00_01195 (BcsZ) [QKT73632.1]
GH13
  HUS00_24120 (TreC) [QKT77832.1]
  HUS00_12610 [QKT75732.1]
  HUS00_00910 [QKT73578.1]
  HUS00_09530 (AmyA) [QKT75178.1]
GH18
  HUS00_16170 [QKT76386.1]
GH19
  HUS00_07130 [QKT74741.1]
GH23
  HUS00_25150 [QKT78023.1]
  HUS00_23095 (SltY) [QKT77652.1]
  HUS00_04070 (MltC) [QKT78355.1]
  HUS00_10140 (EmtA) [QKT75289.1]
  HUS00_06635 (MltF) [QKT74646.1]
  HUS00_15070 [QKT76185.1]
GH23+CBM50+CBM50
  HUS00_21880 (MltD) [QKT77431.1]
GH24
  HUS00_18315 [QKT76775.1]
  HUS00_06205 [QKT74570.1]
  HUS00_16615 [QKT76467.1]
  HUS00_15165 [QKT76201.1]
GH31
  HUS00_00480 (YicI) [QKT73498.1]
  HUS00_18570 [QKT76820.1]
GH32
  HUS00_04760 [QKT78364.1]
  HUS00_20340 [QKT77142.1]
GH33
  HUS00_13770 [QKT75942.1]
GH36
  HUS00_26375 [QKT78237.1]
GH37
  HUS00_01255 (TreF) [QKT73643.1]
  HUS00_10150 [QKT75291.1]
GH39
  HUS00_08850 [QKT75063.1]
GH42
  HUS00_20785 [QKT77224.1]
GH43
  HUS00_22460 [QKT77530.1]
GH43+CBM91
  HUS00_03630 [QKT74091.1]
  HUS00_23805 [QKT77775.1]
GH53
  HUS00_20790 [QKT77225.1]
GH77
  HUS00_01675 (MalQ) [QKT73725.1]
GH78
  HUS00_12340 [QKT75682.1]
  HUS00_12685 [QKT75745.1]
GH102
  HUS00_05180 (MltA) [QKT74374.1]
GH103
  HUS00_05840 (MltB) [QKT74504.1]
GH105
  HUS00_09695 [QKT75205.1]
GH108
  HUS00_16805 [QKT76500.1]
  HUS00_15505 [QKT76261.1]
GH186
  HUS00_17305 (MdoG) [QKT76590.1]
  HUS00_12045 [QKT75626.1]
GHnc
  HUS00_09280 [QKT75139.1]
  HUS00_28770 [QKT78882.1]
  HUS00_28175 [QKT78769.1]
  HUS00_03815 [QKT74123.1]
  HUS00_15440 [QKT76252.1]
  HUS00_00915 [QKT73579.1]
  HUS00_28680 [QKT78859.1]
  HUS00_17140 (YceG) [QKT76562.1]
GT2
  HUS00_00705 [QKT73540.1]
  HUS00_01135 (BcsA) [QKT73621.1]
  HUS00_08835 [QKT75060.1]
  HUS00_17300 (MdoH) [QKT76589.1]
  HUS00_24795 (PgaC) [QKT77955.1]
  HUS00_00780 [QKT73555.1]
  HUS00_01370 (ArnC) [QKT73666.1]
  HUS00_00715 [QKT73542.1]
  HUS00_08960 [QKT75084.1]
  HUS00_08950 [QKT75082.1]
  HUS00_01185 (BcsA) [QKT78331.1]
GT4
  HUS00_00720 [QKT73543.1]
  HUS00_08845 [QKT75062.1]
  HUS00_00725 [QKT73544.1]
  HUS00_08855 [QKT75064.1]
  HUS00_08955 [QKT75083.1]
GT5
  HUS00_01625 (GlgA) [QKT73715.1]
GT9
  HUS00_00730 (RfaQ) [QKT73545.1]
  HUS00_00740 [QKT73547.1]
  HUS00_00755 (RfaC) [QKT73550.1]
  HUS00_16280 [QKT78473.1]
  HUS00_00760 (RfaF) [QKT73551.1]
GT19
  HUS00_22035 (LpxB) [QKT77454.1]
GT20
  HUS00_09680 (OtsA) [QKT75202.1]
GT26
  HUS00_25910 (RffM) [QKT78152.1]
GT28
  HUS00_22560 (MurG) [QKT77550.1]
GT30
  HUS00_00710 (WaaA) [QKT73541.1]
GT35
  HUS00_01670 (MalP) [QKT73724.1]
  HUS00_01630 (GlgP) [QKT73716.1]
GT51
  HUS00_22190 (MrcB) [QKT77483.1]
  HUS00_02610 (MtgA) [QKT73904.1]
  HUS00_01770 (MrcA) [QKT73744.1]
  HUS00_06805 (PbpC) [QKT74679.1]
GT56
  HUS00_25920 [QKT78154.1]
GT73
  HUS00_00750 [QKT73549.1]
GT83
  HUS00_01385 (ArnT) [QKT73669.1]
GT111+GT8
  HUS00_08940 [QKT75080.1]
GT119
  HUS00_22565 (FtsW) [QKT77551.1]
  HUS00_19500 (MrdB) [QKT76982.1]
GT120
  HUS00_25915 (WzyE) [QKT78153.1]
GT121
  HUS00_00745 [QKT73548.1]
GTnc
  HUS00_08840 [QKT75061.1]
PL22
  HUS00_04730 [QKT74290.1]
CE4
  HUS00_12900 (PuuE) [QKT75784.1]
CE4+GH153
  HUS00_24790 (PgaB) [QKT77954.1]
CE8
  HUS00_18900 [QKT76885.1]
CE9
  HUS00_19340 (NagA) [QKT76960.1]
CE11
  HUS00_22530 (LpxC) [QKT77544.1]
CBM34+GH13
  HUS00_21235 (MalZ) [QKT77312.1]
CBM41+CBM48+GH13
  HUS00_22210 (PulA) [QKT77486.1]
CBM48+GH13
  HUS00_01610 (GlgB) [QKT73712.1]
  HUS00_01615 (GlgX) [QKT73713.1]
CBM50
  HUS00_09785 (MepM) [QKT75223.1]
  HUS00_05495 (NlpD) [QKT74435.1]
  HUS00_04480 [QKT74245.1]
  HUS00_13235 (LysM) [QKT75846.1]

Name of this entry: Klebsiella pneumoniae KP20194b.